Organism: Mus musculus
Source: TargetScanHuman 8.0
Method: default predictions from seed matches in 3' UTRs; a lower score predicts stronger repression; sites lie in this species' sequence aligned to the human 3' UTR, and genes are matched by the human symbol

Cumulative weighted context++ score -0.4 or lower (3):
AC104472.1 BOD1L2 DKFZP779J2370

Score from -0.4 to -0.2 (32):
Neurog2, Msl3, Tmtc1, Drc5, Rp2, Tob1, Chmp1b, C5orf24, Itch, Cd6, Ccnj, Mef2d, Tmem255a, Zfp423, Caap1, Akt1s1, Zbtb2, Tmprss11a, Aqp2, Nrxn3, Septin7, Nhlh2, Dlx2, Csk, Slc31a1,
Als2, Tent2, Ranbp10, Cxxc4, Jak2, C7orf43, Prpf38b

Score weaker than -0.2, or not scored (193):
Nhs, Ylpm1, Clvs2, Ttc4, Mapre1, Tlr4, Lamc1, Cd93, Tmem106b, Htt, Epha5, Zfp521, Nipbl, Camk1d, Rnf138, Celf2, Purb, Trip4, Zbtb20, Glg1, L3mbtl4, Pdcd6ip, Mybbp1a, Metap1, Abcd2,
Hmgb1, Parp8, Kdm3a, Rbms2, Gpr160, Prpf40a, Calr, Fam204a, Zeb1, Ncoa1, Krt80, Dst, Rgs7bp, Lin7a, Grin2b, Tgfbr2, Desi1, Elavl2, Cux2, Prdm6, Lpp, Kdm6b, Rab11a, Bahd1, Mllt3,
Arhgef37, Naa15, Vps37c, Vps35, Xkr4, Gata6, Mex3a, Neto1, Epc1, Phf14, Atxn7l3, Rad23a, Cbl, Dcaf12, Tmem161b, Npr3, Gpr137c, Rbbp5, Tmem236, Mims1, Bcl9, Hdlbp, Ube2d4, Bicral, Olig2,
Tcerg1l, Rbm18, Rsbn1, Ptgr3, Vash2, Fbxo33, Kpna3, Pcnx1, Cebpg, Lnpep, Pax9, Ssx2ip, Ybx1, Zfp24, Smad7, Acacb, Ptprt, Ttc9, Rap2b, Derl2, Msl2, Atp8b1, Fzd4, Evx2, Rc3h1,
Myo1c, Neo1, Zfp207, Bloc1s5, Afp, Zfp91, Nlgn1, Zbed3, Lrrc4c, Gdnf, Cdyl2, Erbb4, Hnrnpa0, Eps8, Dnajc15, Plxna1, Vangl2, Xiap, Dtna, Pten, Lrp8, Gabra1, Hlf, Tnpo2, Mal2,
Retreg2, Etf1, Nacc1, Exph5, Rps6ka3, Mmp16, Marcks, Cpeb4, Aff4, Memo1, Stk17b, Taok1, Hsbp1, Bcl11b, Aftph, Cadm2, SLC22A9, Sox6, Sike1, Tasor, Fzd5, Il1rapl1, Zc3h4, Msh6, Olig3,
Ankrd52, Gpbp1l1, Ikzf4, Tnfrsf11a, Ap5m1, Gatad2b, Pdk3, Zfc3h1, Zbtb7a, Capn6, Dpysl3, Lysmd1, Ntng1, Gpbp1, Srr, Lin28b, RP11-1055B8.7, Csmd3, Bmpr1a, Serbp1, Sipa1l3, Mylip, Cadm1, Gpcpd1, Htr2c,
Hook1, KIAA1211, Sp4, Kdm7a, Ppm1h, Eipr1, Slc35d1, Sbno1, Arid1a, Med13, Hey2, Egf, Tmem131, Prkce, Mical2, ZNF292, Slc24a4, Tmed8

microRNA family: miR-216a-5p (seed AAUCUCA)
Members: mmu-miR-216a-5p UAAUCUCAGCUGGCAACUGUGA
